Pathway: Lysine biosynthesis - Humibacter sp. BT305
KEGG pathway hum00300
Organism: Humibacter sp. BT305 (Prokaryotes > Bacteria > Actinomycetota > Humibacter)
Genes are placed on KEGG's reference pathway by orthology. The organism may not use every step.
Class: Metabolism > Amino acid metabolism

## Lysine biosynthesis, succinyl-DAP pathway, aspartate => lysine (module M00016, complete in this genome)
1) L-Aspartate => 4-Phospho-L-aspartate. ATP + L-Aspartate <=> ADP + 4-Phospho-L-aspartate (R00480, EC 2.7.2.4). Catalysed by aspartate kinase: DVJ78_06980.
2) 4-Phospho-L-aspartate => L-Aspartate 4-semialdehyde. L-Aspartate 4-semialdehyde + Orthophosphate + NADP+ <=> 4-Phospho-L-aspartate + NADPH + H+ (R02291, EC 1.2.1.11). Catalysed by aspartate-semialdehyde dehydrogenase: DVJ78_06985.
3) L-Aspartate 4-semialdehyde => (2S,4S)-4-Hydroxy-2,3,4,5-tetrahydrodipicolinate. L-Aspartate 4-semialdehyde + Pyruvate <=> (2S,4S)-4-Hydroxy-2,3,4,5-tetrahydrodipicolinate + H2O (R10147, EC 4.3.3.7). Catalysed by 4-hydroxy-tetrahydrodipicolinate synthase: DVJ78_14115.
4) (2S,4S)-4-Hydroxy-2,3,4,5-tetrahydrodipicolinate => 2,3,4,5-Tetrahydrodipicolinate. 2,3,4,5-Tetrahydrodipicolinate + NAD+ + H2O <=> (2S,4S)-4-Hydroxy-2,3,4,5-tetrahydrodipicolinate + NADH + H+ (R04198, EC 1.17.1.8). Catalysed by 4-hydroxy-tetrahydrodipicolinate reductase: DVJ78_10815. Alternatively: 2,3,4,5-Tetrahydrodipicolinate + NADP+ + H2O <=> (2S,4S)-4-Hydroxy-2,3,4,5-tetrahydrodipicolinate + NADPH + H+ (R04199, EC 1.17.1.8). Catalysed by 4-hydroxy-tetrahydrodipicolinate reductase: DVJ78_10815.
5) 2,3,4,5-Tetrahydrodipicolinate => N-Succinyl-2-L-amino-6-oxoheptanedioate. Succinyl-CoA + 2,3,4,5-Tetrahydrodipicolinate + H2O <=> CoA + N-Succinyl-2-L-amino-6-oxoheptanedioate (R04365, EC 2.3.1.117). Catalysed by 2,3,4,5-tetrahydropyridine-2,6-dicarboxylate N-succinyltransferase: dapD (DVJ78_09865).
6) N-Succinyl-2-L-amino-6-oxoheptanedioate <=> N-Succinyl-LL-2,6-diaminoheptanedioate. N-Succinyl-LL-2,6-diaminoheptanedioate + 2-Oxoglutarate <=> N-Succinyl-2-L-amino-6-oxoheptanedioate + L-Glutamate (R04475, EC 2.6.1.17). Catalysed by acetylornithine/N-succinyldiaminopimelate aminotransferase: DVJ78_13960; N-succinyldiaminopimelate aminotransferase: DVJ78_10130.
7) N-Succinyl-LL-2,6-diaminoheptanedioate => LL-2,6-Diaminoheptanedioate. N-Succinyl-LL-2,6-diaminoheptanedioate + H2O <=> Succinate + LL-2,6-Diaminoheptanedioate (R02734, EC 3.5.1.18). Catalysed by succinyl-diaminopimelate desuccinylase: DVJ78_09870.
8) LL-2,6-Diaminoheptanedioate <=> meso-2,6-Diaminoheptanedioate (R02735, EC 5.1.1.7). Catalysed by diaminopimelate epimerase: DVJ78_14060.
9) meso-2,6-Diaminoheptanedioate => L-Lysine. meso-2,6-Diaminoheptanedioate <=> L-Lysine + CO2 (R00451, EC 4.1.1.20). Catalysed by diaminopimelate decarboxylase: lysA (DVJ78_10520).

## Further reactions
- 2-Oxoadipate <=> L-2-Aminoadipate. L-2-Aminoadipate + 2-Oxoglutarate <=> 2-Oxoadipate + L-Glutamate (R01939, EC 2.6.1.39). Catalysed by 2-aminoadipate transaminase: DVJ78_02565.
- meso-2,6-Diaminoheptanedioate => UDP-N-acetylmuramoyl-L-alanyl-gamma-D-glutamyl-meso-2,6-diaminopimelate. ATP + UDP-N-acetylmuramoyl-L-alanyl-D-glutamate + meso-2,6-Diaminoheptanedioate <=> ADP + Orthophosphate + UDP-N-acetylmuramoyl-L-alanyl-gamma-D-glutamyl-meso-2,6-diaminopimelate (R02788, EC 6.3.2.13). Catalysed by UDP-N-acetylmuramoyl-L-alanyl-D-glutamate--2,6-diaminopimelate ligase: DVJ78_12960.
- UDP-N-acetylmuramoyl-L-alanyl-gamma-D-glutamyl-meso-2,6-diaminopimelate => UDP-N-acetylmuramoyl-L-alanyl-D-glutamyl-6-carboxy-L-lysyl-D-alanyl-D-alanine. ATP + UDP-N-acetylmuramoyl-L-alanyl-gamma-D-glutamyl-meso-2,6-diaminopimelate + D-Alanyl-D-alanine <=> ADP + Orthophosphate + UDP-N-acetylmuramoyl-L-alanyl-D-glutamyl-6-carboxy-L-lysyl-D-alanyl-D-alanine (R04617, EC 6.3.2.10). Catalysed by UDP-N-acetylmuramoyl-tripeptide--D-alanyl-D-alanine ligase: DVJ78_12955.
- L-Homoserine <=> L-Aspartate 4-semialdehyde. L-Homoserine + NAD+ <=> L-Aspartate 4-semialdehyde + NADH + H+ (R01773, EC 1.1.1.3). Catalysed by homoserine dehydrogenase: DVJ78_10525.
- L-Homoserine <=> L-Aspartate 4-semialdehyde. L-Homoserine + NADP+ <=> L-Aspartate 4-semialdehyde + NADPH + H+ (R01775, EC 1.1.1.3). Catalysed by homoserine dehydrogenase: DVJ78_10525.

## Modules complete in this genome
- Lysine biosynthesis, succinyl-DAP pathway, aspartate => lysine (M00016)
